Transport, extracellular in Lelliottia amnigena (part 2 of 2)
Subsystem of Lelliottia_amnigena_S47_bc47_testmultiplegenomes (TheMEMOLab/SalmonMicrobialGenomeAtlas_SMGA), a genome-scale metabolic model of Lelliottia amnigena. It holds 183 reactions and 329 genes.

reaction | equation | compartment | EC | gene rule | PMID
MALTpts: maltose transport via PEP:Pyr PTS | Maltose [extracellular space] + Phosphoenolpyruvate [cytosol] -> Maltose 6-phosphate [cytosol] + Pyruvate [cytosol] | several | - | Lelliottia_amnigena_S47_bc47__testmultiplegenomes.RAST.CDS.3578 or Lelliottia_amnigena_S47_bc47__testmultiplegenomes.RAST.CDS.223 or (Lelliottia_amnigena_S47_bc47__testmultiplegenomes.RAST.CDS.142 or Lelliottia_amnigena_S47_bc47__testmultiplegenomes.RAST.CDS.1779) or (Lelliottia_amnigena_S47_bc47__testmultiplegenomes.RAST.CDS.3869 or Lelliottia_amnigena_S47_bc47__testmultiplegenomes.RAST.CDS.3870) or (Lelliottia_amnigena_S47_bc47__testmultiplegenomes.RAST.CDS.3870 or Lelliottia_amnigena_S47_bc47__testmultiplegenomes.RAST.CDS.3869) or (Lelliottia_amnigena_S47_bc47__testmultiplegenomes.RAST.CDS.1779 or Lelliottia_amnigena_S47_bc47__testmultiplegenomes.RAST.CDS.142) | -
MAL_Dt2r: D-malate reversible transport via proton symport | H+ [extracellular space] + D-Malate [extracellular space] <-> H+ [cytosol] + D-Malate [cytosol] | several | - | Lelliottia_amnigena_S47_bc47__testmultiplegenomes.RAST.CDS.4174 or Lelliottia_amnigena_S47_bc47__testmultiplegenomes.RAST.CDS.4175 | -
MALt2r: L-malate reversible transport via proton symport | H+ [extracellular space] + L-malate [extracellular space] <-> H+ [cytosol] + L-malate [cytosol] | several | - | (Lelliottia_amnigena_S47_bc47__testmultiplegenomes.RAST.CDS.780 or Lelliottia_amnigena_S47_bc47__testmultiplegenomes.RAST.CDS.779) or Lelliottia_amnigena_S47_bc47__testmultiplegenomes.RAST.CDS.3479 | -
MAN6Pt6_2: Mannose-6-phosphate transport via phosphate antiport | D-Mannose 6-phosphate [extracellular space] + 2 phosphate [cytosol] -> D-Mannose 6-phosphate [cytosol] + 2 phosphate [extracellular space] | several | - | Lelliottia_amnigena_S47_bc47__testmultiplegenomes.RAST.CDS.3846 | -
MANTRabc: mannotriose transport via ABC transporter | ATP [cytosol] + H2O [cytosol] + mannotriose (beta-1,4) [extracellular space] -> ADP [cytosol] + H+ [cytosol] + mannotriose (beta-1,4) [cytosol] + phosphate [cytosol] | several | - | - | -
MANpts: D-mannose transport via PEP:Pyr PTS | D-Mannose [extracellular space] + Phosphoenolpyruvate [cytosol] -> D-Mannose 6-phosphate [cytosol] + Pyruvate [cytosol] | several | - | (Lelliottia_amnigena_S47_bc47__testmultiplegenomes.RAST.CDS.885 or Lelliottia_amnigena_S47_bc47__testmultiplegenomes.RAST.CDS.886) or Lelliottia_amnigena_S47_bc47__testmultiplegenomes.RAST.CDS.223 or Lelliottia_amnigena_S47_bc47__testmultiplegenomes.RAST.CDS.888 or Lelliottia_amnigena_S47_bc47__testmultiplegenomes.RAST.CDS.888 or Lelliottia_amnigena_S47_bc47__testmultiplegenomes.RAST.CDS.887 | -
METDabc: D-methionine transport via ABC system | ATP [cytosol] + H2O [cytosol] + D-Methionine [extracellular space] -> ADP [cytosol] + H+ [cytosol] + D-Methionine [cytosol] + phosphate [cytosol] | several | - | (Lelliottia_amnigena_S47_bc47__testmultiplegenomes.RAST.CDS.2987 or Lelliottia_amnigena_S47_bc47__testmultiplegenomes.RAST.CDS.1844 or Lelliottia_amnigena_S47_bc47__testmultiplegenomes.RAST.CDS.2747 or Lelliottia_amnigena_S47_bc47__testmultiplegenomes.RAST.CDS.1845) and (Lelliottia_amnigena_S47_bc47__testmultiplegenomes.RAST.CDS.2745 or Lelliottia_amnigena_S47_bc47__testmultiplegenomes.RAST.CDS.2744 or Lelliottia_amnigena_S47_bc47__testmultiplegenomes.RAST.CDS.1846 or Lelliottia_amnigena_S47_bc47__testmultiplegenomes.RAST.CDS.2986) | -
METSOX1abc: L-methionine S-oxide transport via ABC system | ATP [cytosol] + H2O [cytosol] + L-Methionine Sulfoxide [extracellular space] -> ADP [cytosol] + H+ [cytosol] + L-Methionine Sulfoxide [cytosol] + phosphate [cytosol] | several | - | (Lelliottia_amnigena_S47_bc47__testmultiplegenomes.RAST.CDS.2987 or Lelliottia_amnigena_S47_bc47__testmultiplegenomes.RAST.CDS.1845 or Lelliottia_amnigena_S47_bc47__testmultiplegenomes.RAST.CDS.2747 or Lelliottia_amnigena_S47_bc47__testmultiplegenomes.RAST.CDS.1844) and (Lelliottia_amnigena_S47_bc47__testmultiplegenomes.RAST.CDS.2986 or Lelliottia_amnigena_S47_bc47__testmultiplegenomes.RAST.CDS.1846 or Lelliottia_amnigena_S47_bc47__testmultiplegenomes.RAST.CDS.2744 or Lelliottia_amnigena_S47_bc47__testmultiplegenomes.RAST.CDS.2745) | -
METSOX2abc: L-methionine R-oxide transport via ABC system | ATP [cytosol] + H2O [cytosol] + L-methionine-R-sulfoxide [extracellular space] -> ADP [cytosol] + H+ [cytosol] + L-methionine-R-sulfoxide [cytosol] + phosphate [cytosol] | several | - | (Lelliottia_amnigena_S47_bc47__testmultiplegenomes.RAST.CDS.2986 or Lelliottia_amnigena_S47_bc47__testmultiplegenomes.RAST.CDS.1846 or Lelliottia_amnigena_S47_bc47__testmultiplegenomes.RAST.CDS.2744 or Lelliottia_amnigena_S47_bc47__testmultiplegenomes.RAST.CDS.2745) and (Lelliottia_amnigena_S47_bc47__testmultiplegenomes.RAST.CDS.2987 or Lelliottia_amnigena_S47_bc47__testmultiplegenomes.RAST.CDS.1844 or Lelliottia_amnigena_S47_bc47__testmultiplegenomes.RAST.CDS.2747 or Lelliottia_amnigena_S47_bc47__testmultiplegenomes.RAST.CDS.1845) | -
MNLpts: mannitol transport via PEP:Pyr PTS | D-Mannitol [extracellular space] + Phosphoenolpyruvate [cytosol] -> D-Mannitol 1-phosphate [cytosol] + Pyruvate [cytosol] | several | - | Lelliottia_amnigena_S47_bc47__testmultiplegenomes.RAST.CDS.223 or (Lelliottia_amnigena_S47_bc47__testmultiplegenomes.RAST.CDS.3713 or Lelliottia_amnigena_S47_bc47__testmultiplegenomes.RAST.CDS.3714) or (Lelliottia_amnigena_S47_bc47__testmultiplegenomes.RAST.CDS.3714 or Lelliottia_amnigena_S47_bc47__testmultiplegenomes.RAST.CDS.3713) or (Lelliottia_amnigena_S47_bc47__testmultiplegenomes.RAST.CDS.3713 or Lelliottia_amnigena_S47_bc47__testmultiplegenomes.RAST.CDS.3714) | -
MNabc: manganese transport via ABC system | ATP [cytosol] + H2O [cytosol] + Mn2+ [extracellular space] -> ADP [cytosol] + H+ [cytosol] + Mn2+ [cytosol] + phosphate [cytosol] | several | 3.6.3.35 | (Lelliottia_amnigena_S47_bc47__testmultiplegenomes.RAST.CDS.2637 or Lelliottia_amnigena_S47_bc47__testmultiplegenomes.RAST.CDS.2636) and Lelliottia_amnigena_S47_bc47__testmultiplegenomes.RAST.CDS.2633 and (Lelliottia_amnigena_S47_bc47__testmultiplegenomes.RAST.CDS.2634 or Lelliottia_amnigena_S47_bc47__testmultiplegenomes.RAST.CDS.2635) and Lelliottia_amnigena_S47_bc47__testmultiplegenomes.RAST.CDS.2632 | -
MNt2: manganese transport in via proton symport | H+ [extracellular space] + Mn2+ [extracellular space] -> H+ [cytosol] + Mn2+ [cytosol] | several | - | Lelliottia_amnigena_S47_bc47__testmultiplegenomes.RAST.CDS.242 | -
MSO3abc: methanesulfonate transport via ABC system (periplasm) | ATP [cytosol] + H2O [cytosol] + methanesulfonate [extracellular space] -> ADP [cytosol] + H+ [cytosol] + methanesulfonate [cytosol] + phosphate [cytosol] | several | - | Lelliottia_amnigena_S47_bc47__testmultiplegenomes.RAST.CDS.2247 or Lelliottia_amnigena_S47_bc47__testmultiplegenomes.RAST.CDS.2249 or Lelliottia_amnigena_S47_bc47__testmultiplegenomes.RAST.CDS.2250 | -
NAt3_1: Sodium Proton Antiporter (H:Na Is 1:1) | H+ [extracellular space] + Sodium [cytosol] <-> H+ [cytosol] + Sodium [extracellular space] | several | - | Lelliottia_amnigena_S47_bc47__testmultiplegenomes.RAST.CDS.3939 or Lelliottia_amnigena_S47_bc47__testmultiplegenomes.RAST.CDS.187 or Lelliottia_amnigena_S47_bc47__testmultiplegenomes.RAST.CDS.4089 or (Lelliottia_amnigena_S47_bc47__testmultiplegenomes.RAST.CDS.3623 or Lelliottia_amnigena_S47_bc47__testmultiplegenomes.RAST.CDS.3622) or Lelliottia_amnigena_S47_bc47__testmultiplegenomes.RAST.CDS.3905 or (Lelliottia_amnigena_S47_bc47__testmultiplegenomes.RAST.CDS.3176 or Lelliottia_amnigena_S47_bc47__testmultiplegenomes.RAST.CDS.3177) or Lelliottia_amnigena_S47_bc47__testmultiplegenomes.RAST.CDS.4901 or Lelliottia_amnigena_S47_bc47__testmultiplegenomes.RAST.CDS.3116 | -
NH4tb: Transport of Ammonium ion | Ammonium [extracellular space] <-> Ammonium [cytosol] | several | - | - | -
NHFRBOr: NADH:flavorubredoxin oxidoreductase, reversible | H+ + NADH + 2 Nitric oxide <-> H2O + Nitrous oxide + NAD+ | cytosol | - | Lelliottia_amnigena_S47_bc47__testmultiplegenomes.RAST.CDS.5047 | -
NIabc: nickel transport via ABC system | ATP [cytosol] + H2O [cytosol] + nickel [extracellular space] -> ADP [cytosol] + H+ [cytosol] + nickel [cytosol] + phosphate [cytosol] | several | 3.6.3.24 | Lelliottia_amnigena_S47_bc47__testmultiplegenomes.RAST.CDS.1766 or Lelliottia_amnigena_S47_bc47__testmultiplegenomes.RAST.CDS.1770 or (Lelliottia_amnigena_S47_bc47__testmultiplegenomes.RAST.CDS.1768 or Lelliottia_amnigena_S47_bc47__testmultiplegenomes.RAST.CDS.1767) or (Lelliottia_amnigena_S47_bc47__testmultiplegenomes.RAST.CDS.477 or Lelliottia_amnigena_S47_bc47__testmultiplegenomes.RAST.CDS.2971 or Lelliottia_amnigena_S47_bc47__testmultiplegenomes.RAST.CDS.2652 or Lelliottia_amnigena_S47_bc47__testmultiplegenomes.RAST.CDS.2653 or Lelliottia_amnigena_S47_bc47__testmultiplegenomes.RAST.CDS.476 or Lelliottia_amnigena_S47_bc47__testmultiplegenomes.RAST.CDS.2972 or Lelliottia_amnigena_S47_bc47__testmultiplegenomes.RAST.CDS.2973) or Lelliottia_amnigena_S47_bc47__testmultiplegenomes.RAST.CDS.1769 or Lelliottia_amnigena_S47_bc47__testmultiplegenomes.RAST.CDS.1771 or (Lelliottia_amnigena_S47_bc47__testmultiplegenomes.RAST.CDS.475 or Lelliottia_amnigena_S47_bc47__testmultiplegenomes.RAST.CDS.2967 or Lelliottia_amnigena_S47_bc47__testmultiplegenomes.RAST.CDS.2651) or Lelliottia_amnigena_S47_bc47__testmultiplegenomes.RAST.CDS.5045 or (Lelliottia_amnigena_S47_bc47__testmultiplegenomes.RAST.CDS.2650 or Lelliottia_amnigena_S47_bc47__testmultiplegenomes.RAST.CDS.474 or Lelliottia_amnigena_S47_bc47__testmultiplegenomes.RAST.CDS.2968) | -
NMNP: NMN permease | NMN [extracellular space] -> NMN [cytosol] | several | - | Lelliottia_amnigena_S47_bc47__testmultiplegenomes.RAST.CDS.2473 | -
NO2t2r: nitrite transport in via proton symport, reversible | H+ [extracellular space] + Nitrite [extracellular space] <-> H+ [cytosol] + Nitrite [cytosol] | several | - | Lelliottia_amnigena_S47_bc47__testmultiplegenomes.RAST.CDS.985 or (Lelliottia_amnigena_S47_bc47__testmultiplegenomes.RAST.CDS.1294 or Lelliottia_amnigena_S47_bc47__testmultiplegenomes.RAST.CDS.1295) | -
NO3t2: nitrate transport in via proton symport | H+ [extracellular space] + Nitrate [extracellular space] -> H+ [cytosol] + Nitrate [cytosol] | several | - | Lelliottia_amnigena_S47_bc47__testmultiplegenomes.RAST.CDS.985 or (Lelliottia_amnigena_S47_bc47__testmultiplegenomes.RAST.CDS.1294 or Lelliottia_amnigena_S47_bc47__testmultiplegenomes.RAST.CDS.1295) | -
O2t5i: O2 transport in via diffusion | O2 [extracellular space] -> O2 [cytosol] | several | - | - | -
OCDCAt2: Octadecanoate transport via proton symport | H+ [extracellular space] + octadecanoate (n-C18:0) [extracellular space] -> H+ [cytosol] + octadecanoate (n-C18:0) [cytosol] | several | - | Lelliottia_amnigena_S47_bc47__testmultiplegenomes.RAST.CDS.260 or Lelliottia_amnigena_S47_bc47__testmultiplegenomes.RAST.CDS.1421 | -
PBt: Lead (Pb+2) ABC transporter | ATP [cytosol] + H2O [cytosol] + Lead [cytosol] -> ADP [cytosol] + H+ [cytosol] + Lead [extracellular space] + phosphate [cytosol] | several | - | Lelliottia_amnigena_S47_bc47__testmultiplegenomes.RAST.CDS.2761 or Lelliottia_amnigena_S47_bc47__testmultiplegenomes.RAST.CDS.4234 or Lelliottia_amnigena_S47_bc47__testmultiplegenomes.RAST.CDS.2760 or Lelliottia_amnigena_S47_bc47__testmultiplegenomes.RAST.CDS.4235 | -
PHEt2r: L-phenylalanine reversible transport via proton symport | H+ [extracellular space] + L-phenylalanine [extracellular space] <-> H+ [cytosol] + L-phenylalanine [cytosol] | several | - | Lelliottia_amnigena_S47_bc47__testmultiplegenomes.RAST.CDS.3081 and Lelliottia_amnigena_S47_bc47__testmultiplegenomes.RAST.CDS.2693 | -
PIabc: phosphate transport via ABC system | ATP [cytosol] + H2O [cytosol] + phosphate [extracellular space] -> ADP [cytosol] + H+ [cytosol] + 2 phosphate [cytosol] | several | 3.6.3.27 | Lelliottia_amnigena_S47_bc47__testmultiplegenomes.RAST.CDS.3904 or Lelliottia_amnigena_S47_bc47__testmultiplegenomes.RAST.CDS.3903 or Lelliottia_amnigena_S47_bc47__testmultiplegenomes.RAST.CDS.3901 or (Lelliottia_amnigena_S47_bc47__testmultiplegenomes.RAST.CDS.2445 or Lelliottia_amnigena_S47_bc47__testmultiplegenomes.RAST.CDS.1281) or Lelliottia_amnigena_S47_bc47__testmultiplegenomes.RAST.CDS.3902 | -
PIt6bi: PIt6b irreversible | H+ [extracellular space] + phosphate [extracellular space] -> H+ [cytosol] + phosphate [cytosol] | several | - | Lelliottia_amnigena_S47_bc47__testmultiplegenomes.RAST.CDS.4210 or Lelliottia_amnigena_S47_bc47__testmultiplegenomes.RAST.CDS.4211 | -
PIt7ir | 3 Sodium [extracellular space] + phosphate [extracellular space] -> 3 Sodium [cytosol] + phosphate [cytosol] | several | - | Lelliottia_amnigena_S47_bc47__testmultiplegenomes.RAST.CDS.3599 | -
PPIt2e: Diphosphate export via proton symport | H+ [cytosol] + Diphosphate [cytosol] -> H+ [extracellular space] + Diphosphate [extracellular space] | several | - | Lelliottia_amnigena_S47_bc47__testmultiplegenomes.RAST.CDS.4211 or Lelliottia_amnigena_S47_bc47__testmultiplegenomes.RAST.CDS.4210 | -
PPPNt2r: 3-phenylpropionate transport via proton symport, reversible | H+ [extracellular space] + Phenylpropanoate [extracellular space] <-> H+ [cytosol] + Phenylpropanoate [cytosol] | several | - | Lelliottia_amnigena_S47_bc47__testmultiplegenomes.RAST.CDS.120 or Lelliottia_amnigena_S47_bc47__testmultiplegenomes.RAST.CDS.119 | -
PPTabc: phosphonate transport via ABC system | ATP [cytosol] + H2O [cytosol] + Phosphonate [extracellular space] <-> ADP [cytosol] + H+ [cytosol] + phosphate [cytosol] + Phosphonate [cytosol] | several | - | Lelliottia_amnigena_S47_bc47__testmultiplegenomes.RAST.CDS.3504 or Lelliottia_amnigena_S47_bc47__testmultiplegenomes.RAST.CDS.3505 or Lelliottia_amnigena_S47_bc47__testmultiplegenomes.RAST.CDS.3506 | -
PROPAT4te: Transport of Proline via Pat4 | L-proline [extracellular space] <-> L-proline [cytosol] | several | - | Lelliottia_amnigena_S47_bc47__testmultiplegenomes.RAST.CDS.3187 or Lelliottia_amnigena_S47_bc47__testmultiplegenomes.RAST.CDS.3496 or Lelliottia_amnigena_S47_bc47__testmultiplegenomes.RAST.CDS.3495 | -
PROabc: L-proline transport via ABC system | ATP [cytosol] + H2O [cytosol] + L-proline [extracellular space] -> ADP [cytosol] + H+ [cytosol] + phosphate [cytosol] + L-proline [cytosol] | several | - | Lelliottia_amnigena_S47_bc47__testmultiplegenomes.RAST.CDS.5075 or Lelliottia_amnigena_S47_bc47__testmultiplegenomes.RAST.CDS.5074 or Lelliottia_amnigena_S47_bc47__testmultiplegenomes.RAST.CDS.5073 | -
PROt2: L proline transport in via proton symport | H+ [extracellular space] + L-proline [extracellular space] -> H+ [cytosol] + L-proline [cytosol] | several | - | (Lelliottia_amnigena_S47_bc47__testmultiplegenomes.RAST.CDS.3495 or Lelliottia_amnigena_S47_bc47__testmultiplegenomes.RAST.CDS.3496 or Lelliottia_amnigena_S47_bc47__testmultiplegenomes.RAST.CDS.3187) or Lelliottia_amnigena_S47_bc47__testmultiplegenomes.RAST.CDS.2880 | -
PROt4: Na+/Proline-L Symporter | Sodium [extracellular space] + L-proline [extracellular space] -> Sodium [cytosol] + L-proline [cytosol] | several | - | Lelliottia_amnigena_S47_bc47__testmultiplegenomes.RAST.CDS.2154 | -
PTRCabc: Putrescine-ABC transport | ATP [cytosol] + H2O [cytosol] + Putrescine [extracellular space] -> ADP [cytosol] + H+ [cytosol] + phosphate [cytosol] + Putrescine [cytosol] | several | 3.6.3.31 | (Lelliottia_amnigena_S47_bc47__testmultiplegenomes.RAST.CDS.2357 and Lelliottia_amnigena_S47_bc47__testmultiplegenomes.RAST.CDS.2355 and Lelliottia_amnigena_S47_bc47__testmultiplegenomes.RAST.CDS.2356) or Lelliottia_amnigena_S47_bc47__testmultiplegenomes.RAST.CDS.2037 or Lelliottia_amnigena_S47_bc47__testmultiplegenomes.RAST.CDS.2038 or (Lelliottia_amnigena_S47_bc47__testmultiplegenomes.RAST.CDS.2358 or Lelliottia_amnigena_S47_bc47__testmultiplegenomes.RAST.CDS.2359) or Lelliottia_amnigena_S47_bc47__testmultiplegenomes.RAST.CDS.2035 or Lelliottia_amnigena_S47_bc47__testmultiplegenomes.RAST.CDS.2036 | -
PTRCt2: putrescine transport in via proton symport | H+ [extracellular space] + Putrescine [extracellular space] -> H+ [cytosol] + Putrescine [cytosol] | several | - | Lelliottia_amnigena_S47_bc47__testmultiplegenomes.RAST.CDS.574 or (Lelliottia_amnigena_S47_bc47__testmultiplegenomes.RAST.CDS.2515 or Lelliottia_amnigena_S47_bc47__testmultiplegenomes.RAST.CDS.2516) | -
RIBabc: D-ribose transport via ABC system | ATP [cytosol] + H2O [cytosol] + D-ribose [extracellular space] -> ADP [cytosol] + H+ [cytosol] + phosphate [cytosol] + D-ribose [cytosol] | several | 3.6.3.17 | Lelliottia_amnigena_S47_bc47__testmultiplegenomes.RAST.CDS.3931 or Lelliottia_amnigena_S47_bc47__testmultiplegenomes.RAST.CDS.3932 or Lelliottia_amnigena_S47_bc47__testmultiplegenomes.RAST.CDS.3929 or Lelliottia_amnigena_S47_bc47__testmultiplegenomes.RAST.CDS.3930 | -
RMNt2: L-rhamnose transport via proton symport | H+ [extracellular space] + L-Rhamnose [extracellular space] <-> H+ [cytosol] + L-Rhamnose [cytosol] | several | - | Lelliottia_amnigena_S47_bc47__testmultiplegenomes.RAST.CDS.4000 | -
SALCpts: salicin transport via PEP:Pyr PTS | Phosphoenolpyruvate [cytosol] + Salicin [extracellular space] -> Pyruvate [cytosol] + Salicin 6-phosphate [cytosol] | several | - | Lelliottia_amnigena_S47_bc47__testmultiplegenomes.RAST.CDS.223 or Lelliottia_amnigena_S47_bc47__testmultiplegenomes.RAST.CDS.5041 or Lelliottia_amnigena_S47_bc47__testmultiplegenomes.RAST.CDS.5041 | -
SBTpts: D sorbitol transport via PEPPyr PTS | Phosphoenolpyruvate [cytosol] + D-glucitol [extracellular space] -> Pyruvate [cytosol] + D-Sorbitol 6-phosphate [cytosol] | several | - | Lelliottia_amnigena_S47_bc47__testmultiplegenomes.RAST.CDS.223 | -
SERt2r: L-serine reversible transport via proton symport | H+ [extracellular space] + L-serine [extracellular space] <-> H+ [cytosol] + L-serine [cytosol] | several | - | (Lelliottia_amnigena_S47_bc47__testmultiplegenomes.RAST.CDS.3422 or Lelliottia_amnigena_S47_bc47__testmultiplegenomes.RAST.CDS.3423) or Lelliottia_amnigena_S47_bc47__testmultiplegenomes.RAST.CDS.4968 | -
SHEMEabc: Siroheme transport via ABC system | ATP [cytosol] + H2O [cytosol] + Siroheme [extracellular space] -> ADP [cytosol] + H+ [cytosol] + phosphate [cytosol] + Siroheme [cytosol] | several | - | - | -
SKMt2: shikimate transport in via proton symport | H+ [extracellular space] + Shikimate [extracellular space] <-> H+ [cytosol] + Shikimate [cytosol] | several | - | Lelliottia_amnigena_S47_bc47__testmultiplegenomes.RAST.CDS.588 or Lelliottia_amnigena_S47_bc47__testmultiplegenomes.RAST.CDS.587 | -
SO4t2: sulfate transport in via proton symport | H+ [extracellular space] + sulfate [extracellular space] <-> H+ [cytosol] + sulfate [cytosol] | several | - | Lelliottia_amnigena_S47_bc47__testmultiplegenomes.RAST.CDS.375 | -
STYSabc: stachyose transport via ABC system (import) | ATP [cytosol] + H2O [cytosol] + Stachyose [extracellular space] -> ADP [cytosol] + H+ [cytosol] + phosphate [cytosol] + Stachyose [cytosol] | several | - | - | -
SUCpts: sucrose transport via PEP:Pyr PTS | Phosphoenolpyruvate [cytosol] + Sucrose [extracellular space] -> Pyruvate [cytosol] + Sucrose 6-phosphate [cytosol] | several | - | Lelliottia_amnigena_S47_bc47__testmultiplegenomes.RAST.CDS.1427 or Lelliottia_amnigena_S47_bc47__testmultiplegenomes.RAST.CDS.1427 or Lelliottia_amnigena_S47_bc47__testmultiplegenomes.RAST.CDS.223 | -
SULFACabc: sulfoacetate transport via ABC system | ATP [cytosol] + H2O [cytosol] + sulfoacetate [extracellular space] -> ADP [cytosol] + H+ [cytosol] + phosphate [cytosol] + sulfoacetate [cytosol] | several | - | Lelliottia_amnigena_S47_bc47__testmultiplegenomes.RAST.CDS.2247 or Lelliottia_amnigena_S47_bc47__testmultiplegenomes.RAST.CDS.2249 or Lelliottia_amnigena_S47_bc47__testmultiplegenomes.RAST.CDS.2250 | -
SULabc: sulfate transport via ABC system | ATP [cytosol] + H2O [cytosol] + sulfate [extracellular space] -> ADP [cytosol] + H+ [cytosol] + phosphate [cytosol] + sulfate [cytosol] | several | 3.6.3.25 | (Lelliottia_amnigena_S47_bc47__testmultiplegenomes.RAST.CDS.219 and Lelliottia_amnigena_S47_bc47__testmultiplegenomes.RAST.CDS.216 and (Lelliottia_amnigena_S47_bc47__testmultiplegenomes.RAST.CDS.217 or Lelliottia_amnigena_S47_bc47__testmultiplegenomes.RAST.CDS.218) and Lelliottia_amnigena_S47_bc47__testmultiplegenomes.RAST.CDS.215) or Lelliottia_amnigena_S47_bc47__testmultiplegenomes.RAST.CDS.227 | -
THMDt2r: Thymidine Transport in via Proton Symport Reversible | H+ [extracellular space] + Thymidine [extracellular space] <-> H+ [cytosol] + Thymidine [cytosol] | several | - | Lelliottia_amnigena_S47_bc47__testmultiplegenomes.RAST.CDS.4815 | -
THMabc: thiamine transport via ABC system | ATP [cytosol] + H2O [cytosol] + Thiamin [extracellular space] -> ADP [cytosol] + H+ [cytosol] + phosphate [cytosol] + Thiamin [cytosol] | several | - | (Lelliottia_amnigena_S47_bc47__testmultiplegenomes.RAST.CDS.3137 or Lelliottia_amnigena_S47_bc47__testmultiplegenomes.RAST.CDS.3138) and Lelliottia_amnigena_S47_bc47__testmultiplegenomes.RAST.CDS.3136 and Lelliottia_amnigena_S47_bc47__testmultiplegenomes.RAST.CDS.3139 | -
THRt2r: L-threonine reversible transport via proton symport | H+ [extracellular space] + L-threonine [extracellular space] <-> H+ [cytosol] + L-threonine [cytosol] | several | - | Lelliottia_amnigena_S47_bc47__testmultiplegenomes.RAST.CDS.4595 or Lelliottia_amnigena_S47_bc47__testmultiplegenomes.RAST.CDS.4594 or Lelliottia_amnigena_S47_bc47__testmultiplegenomes.RAST.CDS.4596 | -
THYMt2: thymine transport in via proton symport | H+ [extracellular space] + Thymine [extracellular space] -> H+ [cytosol] + Thymine [cytosol] | several | - | Lelliottia_amnigena_S47_bc47__testmultiplegenomes.RAST.CDS.2170 | -
TREpts: trehalose transport via PEP:Pyr PTS | Phosphoenolpyruvate [cytosol] + Trehalose [extracellular space] -> Pyruvate [cytosol] + alpha,alpha-Trehalose 6-phosphate [cytosol] | several | 2.7.1.69 | Lelliottia_amnigena_S47_bc47__testmultiplegenomes.RAST.CDS.3360 or Lelliottia_amnigena_S47_bc47__testmultiplegenomes.RAST.CDS.3360 or Lelliottia_amnigena_S47_bc47__testmultiplegenomes.RAST.CDS.223 | -
TRPt2r: L-tryptophan reversible transport via proton symport | H+ [extracellular space] + L-tryptophan [extracellular space] <-> H+ [cytosol] + L-tryptophan [cytosol] | several | - | Lelliottia_amnigena_S47_bc47__testmultiplegenomes.RAST.CDS.4552 or Lelliottia_amnigena_S47_bc47__testmultiplegenomes.RAST.CDS.3081 | -
TSULabc: thiosulfate transport via ABC system | ATP [cytosol] + H2O [cytosol] + thiosulfate(2-) [extracellular space] -> ADP [cytosol] + H+ [cytosol] + phosphate [cytosol] + thiosulfate(2-) [cytosol] | several | 3.6.3.25 | Lelliottia_amnigena_S47_bc47__testmultiplegenomes.RAST.CDS.219 or Lelliottia_amnigena_S47_bc47__testmultiplegenomes.RAST.CDS.215 | -
TTDCAt2: Tetradecanoate transport via proton symport | H+ [extracellular space] + tetradecanoate (n-C14:0) [extracellular space] -> H+ [cytosol] + tetradecanoate (n-C14:0) [cytosol] | several | - | Lelliottia_amnigena_S47_bc47__testmultiplegenomes.RAST.CDS.260 or Lelliottia_amnigena_S47_bc47__testmultiplegenomes.RAST.CDS.1421 | -
TYRt2r: L-tyrosine reversible transport via proton symport | H+ [extracellular space] + L-tyrosine [extracellular space] <-> H+ [cytosol] + L-tyrosine [cytosol] | several | - | Lelliottia_amnigena_S47_bc47__testmultiplegenomes.RAST.CDS.3081 or (Lelliottia_amnigena_S47_bc47__testmultiplegenomes.RAST.CDS.767 or Lelliottia_amnigena_S47_bc47__testmultiplegenomes.RAST.CDS.768) | -
URAt2: uracil transport in via proton symport | H+ [extracellular space] + uracil [extracellular space] -> H+ [cytosol] + uracil [cytosol] | several | - | Lelliottia_amnigena_S47_bc47__testmultiplegenomes.RAST.CDS.2170 or Lelliottia_amnigena_S47_bc47__testmultiplegenomes.RAST.CDS.178 or Lelliottia_amnigena_S47_bc47__testmultiplegenomes.RAST.CDS.178 | -
URIt2r: Uridine Transport in via Proton Symport Reversible | H+ [extracellular space] + Uridine [extracellular space] <-> H+ [cytosol] + Uridine [cytosol] | several | - | Lelliottia_amnigena_S47_bc47__testmultiplegenomes.RAST.CDS.4815 | -
VALabc: L-valine transport via ABC system | ATP [cytosol] + H2O [cytosol] + L-valine [extracellular space] -> ADP [cytosol] + H+ [cytosol] + phosphate [cytosol] + L-valine [cytosol] | several | - | Lelliottia_amnigena_S47_bc47__testmultiplegenomes.RAST.CDS.4252 or Lelliottia_amnigena_S47_bc47__testmultiplegenomes.RAST.CDS.4253 or Lelliottia_amnigena_S47_bc47__testmultiplegenomes.RAST.CDS.4247 or Lelliottia_amnigena_S47_bc47__testmultiplegenomes.RAST.CDS.4251 or (Lelliottia_amnigena_S47_bc47__testmultiplegenomes.RAST.CDS.1402 or Lelliottia_amnigena_S47_bc47__testmultiplegenomes.RAST.CDS.1364 or Lelliottia_amnigena_S47_bc47__testmultiplegenomes.RAST.CDS.1403 or Lelliottia_amnigena_S47_bc47__testmultiplegenomes.RAST.CDS.1377 or Lelliottia_amnigena_S47_bc47__testmultiplegenomes.RAST.CDS.1376 or Lelliottia_amnigena_S47_bc47__testmultiplegenomes.RAST.CDS.1389) or Lelliottia_amnigena_S47_bc47__testmultiplegenomes.RAST.CDS.4254 | -
XANt2: xanthine transport in via proton symport | H+ [extracellular space] + Xanthine [extracellular space] -> H+ [cytosol] + Xanthine [cytosol] | several | - | Lelliottia_amnigena_S47_bc47__testmultiplegenomes.RAST.CDS.3786 or Lelliottia_amnigena_S47_bc47__testmultiplegenomes.RAST.CDS.3786 | -
XYLabc: D-xylose transport via ABC system | ATP [cytosol] + H2O [cytosol] + aldehydo-D-xylose [extracellular space] -> ADP [cytosol] + H+ [cytosol] + phosphate [cytosol] + aldehydo-D-xylose [cytosol] | several | - | Lelliottia_amnigena_S47_bc47__testmultiplegenomes.RAST.CDS.3690 or Lelliottia_amnigena_S47_bc47__testmultiplegenomes.RAST.CDS.3691 or Lelliottia_amnigena_S47_bc47__testmultiplegenomes.RAST.CDS.3692 | -
XYLt: D-Xylose Reversible Transport | aldehydo-D-xylose [extracellular space] <-> aldehydo-D-xylose [cytosol] | several | - | Lelliottia_amnigena_S47_bc47__testmultiplegenomes.RAST.CDS.163 | -
r0974: Active Transport | Sodium [extracellular space] + (R)-Pantothenate [extracellular space] <-> Sodium [cytosol] + (R)-Pantothenate [cytosol] | several | - | Lelliottia_amnigena_S47_bc47__testmultiplegenomes.RAST.CDS.4443 | -
r1144: Major Facilitator (Mfs) Tcdb:2.A.18.6.3 | L-glutamate [extracellular space] + Sodium [extracellular space] -> L-glutamate [cytosol] + Sodium [cytosol] | several | - | Lelliottia_amnigena_S47_bc47__testmultiplegenomes.RAST.CDS.4200 | -
CITt7: Citrate transport via succinate antiport | Citrate [extracellular space] + Succinate [cytosol] <-> Citrate [cytosol] + Succinate [extracellular space] | several | - | Lelliottia_amnigena_S47_bc47__testmultiplegenomes.RAST.CDS.689 | -
SUCCt2_3: Succintate transport via proton symport (3 H) | 3 H+ [extracellular space] + Succinate [extracellular space] -> 3 H+ [cytosol] + Succinate [cytosol] | several | - | (Lelliottia_amnigena_S47_bc47__testmultiplegenomes.RAST.CDS.780 or Lelliottia_amnigena_S47_bc47__testmultiplegenomes.RAST.CDS.779) or Lelliottia_amnigena_S47_bc47__testmultiplegenomes.RAST.CDS.3479 | -
SUCCt2r: succinate transport via proton symport | H+ [extracellular space] + Succinate [extracellular space] <-> H+ [cytosol] + Succinate [cytosol] | several | - | - | -
COBALTt5: cobalt transport in/out via permease (no H+) | Co2+ [cytosol] <-> Co2+ [extracellular space] | several | - | Lelliottia_amnigena_S47_bc47__testmultiplegenomes.RAST.CDS.4109 or Lelliottia_amnigena_S47_bc47__testmultiplegenomes.RAST.CDS.4108 | -
Coabc: Cobalt transport via ABC system | ATP [cytosol] + Co2+ [extracellular space] + H2O [cytosol] -> ADP [cytosol] + Co2+ [cytosol] + H+ [cytosol] + phosphate [cytosol] | several | - | Lelliottia_amnigena_S47_bc47__testmultiplegenomes.RAST.CDS.5020 or Lelliottia_amnigena_S47_bc47__testmultiplegenomes.RAST.CDS.5019 or Lelliottia_amnigena_S47_bc47__testmultiplegenomes.RAST.CDS.5021 | -
Cuabc: Copper transport via ABC system | ATP [cytosol] + Cu2+ [extracellular space] + H2O [cytosol] -> ADP [cytosol] + Cu2+ [cytosol] + H+ [cytosol] + phosphate [cytosol] | several | 3.6.3.4 | Lelliottia_amnigena_S47_bc47__testmultiplegenomes.RAST.CDS.4234 or Lelliottia_amnigena_S47_bc47__testmultiplegenomes.RAST.CDS.2761 or Lelliottia_amnigena_S47_bc47__testmultiplegenomes.RAST.CDS.2760 or Lelliottia_amnigena_S47_bc47__testmultiplegenomes.RAST.CDS.4235 | -
Cut1: Copper export via ATPase | ATP [cytosol] + Cu2+ [cytosol] + H2O [cytosol] -> ADP [cytosol] + Cu2+ [extracellular space] + H+ [cytosol] + phosphate [cytosol] | several | 3.6.3, 3.6.3.4 | Lelliottia_amnigena_S47_bc47__testmultiplegenomes.RAST.CDS.4235 or Lelliottia_amnigena_S47_bc47__testmultiplegenomes.RAST.CDS.2760 or Lelliottia_amnigena_S47_bc47__testmultiplegenomes.RAST.CDS.4234 or Lelliottia_amnigena_S47_bc47__testmultiplegenomes.RAST.CDS.2761 | -
FE3MTP1: Transport of Ferrous Iron into Blood | Fe3+ [cytosol] -> Fe3+ [extracellular space] | several | - | - | -
FE3abc: iron (III) transport via ABC system | ATP [cytosol] + Fe3+ [extracellular space] + H2O [cytosol] -> ADP [cytosol] + Fe3+ [cytosol] + H+ [cytosol] + phosphate [cytosol] | several | 3.6.3.30 | - | -
FE3t4: iron III transport | Fe3+ [extracellular space] -> Fe3+ [cytosol] | several | - | Lelliottia_amnigena_S47_bc47__testmultiplegenomes.RAST.CDS.2149 and (Lelliottia_amnigena_S47_bc47__testmultiplegenomes.RAST.CDS.2148 or Lelliottia_amnigena_S47_bc47__testmultiplegenomes.RAST.CDS.2147) | -
ILEabc: L-isoleucine transport via ABC system | ATP [cytosol] + H2O [cytosol] + L-isoleucine [extracellular space] -> ADP [cytosol] + H+ [cytosol] + L-isoleucine [cytosol] + phosphate [cytosol] | several | - | Lelliottia_amnigena_S47_bc47__testmultiplegenomes.RAST.CDS.4252 or Lelliottia_amnigena_S47_bc47__testmultiplegenomes.RAST.CDS.4253 or Lelliottia_amnigena_S47_bc47__testmultiplegenomes.RAST.CDS.4247 or Lelliottia_amnigena_S47_bc47__testmultiplegenomes.RAST.CDS.4251 or (Lelliottia_amnigena_S47_bc47__testmultiplegenomes.RAST.CDS.1377 or Lelliottia_amnigena_S47_bc47__testmultiplegenomes.RAST.CDS.1376 or Lelliottia_amnigena_S47_bc47__testmultiplegenomes.RAST.CDS.1389 or Lelliottia_amnigena_S47_bc47__testmultiplegenomes.RAST.CDS.1364 or Lelliottia_amnigena_S47_bc47__testmultiplegenomes.RAST.CDS.1403 or Lelliottia_amnigena_S47_bc47__testmultiplegenomes.RAST.CDS.1402) or Lelliottia_amnigena_S47_bc47__testmultiplegenomes.RAST.CDS.4254 | -
ILEt3: L-isoleucine transport out via proton antiport (cytoplasm to extracellular) | H+ [extracellular space] + L-isoleucine [cytosol] -> H+ [cytosol] + L-isoleucine [extracellular space] | several | - | Lelliottia_amnigena_S47_bc47__testmultiplegenomes.RAST.CDS.3475 | -
ILEt2: L isoleucine transport in via proton symport | H+ [extracellular space] + L-isoleucine [extracellular space] -> H+ [cytosol] + L-isoleucine [cytosol] | several | - | - | -
LYSabc: L-lysine transport via ABC system | ATP [cytosol] + H2O [cytosol] + L-lysine [extracellular space] -> ADP [cytosol] + H+ [cytosol] + L-lysine [cytosol] + phosphate [cytosol] | several | 3.6.3.21 | Lelliottia_amnigena_S47_bc47__testmultiplegenomes.RAST.CDS.291 or Lelliottia_amnigena_S47_bc47__testmultiplegenomes.RAST.CDS.293 or Lelliottia_amnigena_S47_bc47__testmultiplegenomes.RAST.CDS.292 or Lelliottia_amnigena_S47_bc47__testmultiplegenomes.RAST.CDS.295 or Lelliottia_amnigena_S47_bc47__testmultiplegenomes.RAST.CDS.294 | -
LYSt2r: L-lysine reversible transport via proton symport | H+ [extracellular space] + L-lysine [extracellular space] <-> H+ [cytosol] + L-lysine [cytosol] | several | - | Lelliottia_amnigena_S47_bc47__testmultiplegenomes.RAST.CDS.412 | -
LYSt3: L-lysine transport out via proton antiport (cytoplasm to extracellular) | H+ [extracellular space] + L-lysine [cytosol] -> H+ [cytosol] + L-lysine [extracellular space] | several | - | Lelliottia_amnigena_S47_bc47__testmultiplegenomes.RAST.CDS.3483 | -
METabc: L-methionine transport via ABC system | ATP [cytosol] + H2O [cytosol] + L-methionine [extracellular space] -> ADP [cytosol] + H+ [cytosol] + L-methionine [cytosol] + phosphate [cytosol] | several | - | ((Lelliottia_amnigena_S47_bc47__testmultiplegenomes.RAST.CDS.1845 or Lelliottia_amnigena_S47_bc47__testmultiplegenomes.RAST.CDS.2747 or Lelliottia_amnigena_S47_bc47__testmultiplegenomes.RAST.CDS.1844 or Lelliottia_amnigena_S47_bc47__testmultiplegenomes.RAST.CDS.2987) and (Lelliottia_amnigena_S47_bc47__testmultiplegenomes.RAST.CDS.2744 or Lelliottia_amnigena_S47_bc47__testmultiplegenomes.RAST.CDS.2745 or Lelliottia_amnigena_S47_bc47__testmultiplegenomes.RAST.CDS.2986 or Lelliottia_amnigena_S47_bc47__testmultiplegenomes.RAST.CDS.1846)) or (Lelliottia_amnigena_S47_bc47__testmultiplegenomes.RAST.CDS.1847 or Lelliottia_amnigena_S47_bc47__testmultiplegenomes.RAST.CDS.2746 or Lelliottia_amnigena_S47_bc47__testmultiplegenomes.RAST.CDS.2985) | -
METt3r: L-methionine transport out via proton antiport | H+ [extracellular space] + L-methionine [cytosol] <-> H+ [cytosol] + L-methionine [extracellular space] | several | - | Lelliottia_amnigena_S47_bc47__testmultiplegenomes.RAST.CDS.3475 | -
METt2: L methionine transport in via proton symport | H+ [extracellular space] + L-methionine [extracellular space] -> H+ [cytosol] + L-methionine [cytosol] | several | - | - | -
MG2abc: magnesium transport via ABC system | ATP [cytosol] + H2O [cytosol] + magnesium [extracellular space] -> ADP [cytosol] + H+ [cytosol] + magnesium [cytosol] + phosphate [cytosol] | several | 3.6.3.2 | - | -
MGt5: magnesium transport in/out via permease (no H+) | magnesium [cytosol] <-> magnesium [extracellular space] | several | - | Lelliottia_amnigena_S47_bc47__testmultiplegenomes.RAST.CDS.4108 or Lelliottia_amnigena_S47_bc47__testmultiplegenomes.RAST.CDS.4109 | -
SPMDabc: spermidine transport via ABC system | ATP [cytosol] + H2O [cytosol] + Spermidine [extracellular space] -> ADP [cytosol] + H+ [cytosol] + phosphate [cytosol] + Spermidine [cytosol] | several | 3.6.3.31 | (Lelliottia_amnigena_S47_bc47__testmultiplegenomes.RAST.CDS.2355 and Lelliottia_amnigena_S47_bc47__testmultiplegenomes.RAST.CDS.2356 and Lelliottia_amnigena_S47_bc47__testmultiplegenomes.RAST.CDS.2357) or Lelliottia_amnigena_S47_bc47__testmultiplegenomes.RAST.CDS.2037 or Lelliottia_amnigena_S47_bc47__testmultiplegenomes.RAST.CDS.2038 or Lelliottia_amnigena_S47_bc47__testmultiplegenomes.RAST.CDS.2035 or Lelliottia_amnigena_S47_bc47__testmultiplegenomes.RAST.CDS.2036 | -
SPMDt3: spermidine transport out via proton antiport | H+ [extracellular space] + Spermidine [cytosol] -> H+ [cytosol] + Spermidine [extracellular space] | several | - | Lelliottia_amnigena_S47_bc47__testmultiplegenomes.RAST.CDS.1609 or Lelliottia_amnigena_S47_bc47__testmultiplegenomes.RAST.CDS.1608 | -